Organism: Zea mays Ki3
Source: MaizeGDB_E2P2_Ki3 E2P2 pathway table (computationally predicted pathway/genome database)

Steps:
1. L-tetrahomomethionine + 2 dioxygen + 2 reduced [NADPH-hemoprotein reductase] => 3 H2O + CO2 + 2 oxidized [NADPH-hemoprotein reductase] + (E)-7-(methylthio)heptanaldoxime (EC 1.14.14)
   no enzyme is linked to this step in the database
2. (E)-7-(methylthio)heptanaldoxime + dioxygen + a reduced [NADPH-hemoprotein reductase] => 1-aci-nitro-7-(methylsulfanyl)heptane + H2O + an oxidized [NADPH-hemoprotein reductase]
   no enzyme is linked to this step in the database
3. 1-aci-nitro-7-(methylsulfanyl)heptane + glutathione => (E)-1-(glutathion-S-yl)-N-hydroxy-ω-(methylsulfanyl)heptan-1-imine + H2O (spontaneous)
4. (E)-1-(glutathion-S-yl)-N-hydroxy-ω-(methylsulfanyl)heptan-1-imine + H2O => (E)-1-(L-cysteinylglycin-S-yl)-N-hydroxy-ω-(methylsulfanyl)heptan-1-imine + L-glutamate (EC 3.4.19.16)
   enzyme: glucosinolate gamma-glutamyl hydrolase, encoded by Zm00029ab010050, Zm00029ab054940, Zm00029ab102620, Zm00029ab214030, Zm00029ab224680
5. (E)-1-(L-cysteinylglycin-S-yl)-N-hydroxy-ω-(methylsulfanyl)heptan-1-imine + H2O => 7-(methylthio)heptyl-thiohydroximate + L-seryl-glycine (EC 4.4.1)
   no enzyme is linked to this step in the database
6. UDP-α-D-glucose + 7-(methylthio)heptyl-thiohydroximate => H+ + 6-(methylthio)hexyldesulfoglucosinolate + UDP (EC 2.4.1.195)
   no enzyme is linked to this step in the database
7. 6-(methylthio)hexyldesulfoglucosinolate + 3'-phosphoadenylyl-sulfate => adenosine 3',5'-bisphosphate + H+ + 6-(methylthio)hexyl-glucosinolate (EC 2.8.2)
   enzyme: enzyme, encoded by Zm00029ab054680
8. 6-(methylthio)hexyl-glucosinolate + dioxygen + NADPH + H+ => 6-methylsulfinylhexyl-glucosinolate + H2O + NADP+ (EC 1.14.13.237)
   enzyme: aliphatic glucosinolate S-oxygenase, encoded by Zm00029ab000690, Zm00029ab023370, Zm00029ab023780, Zm00029ab312740, Zm00029ab312750

Genes (11): Zm00029ab010050, Zm00029ab054940, Zm00029ab102620, Zm00029ab214030, Zm00029ab224680, Zm00029ab054680, Zm00029ab000690, Zm00029ab023370, Zm00029ab023780, Zm00029ab312740, Zm00029ab312750

The pathway described above is: glucosinolate biosynthesis from tetrahomomethionine

Identifier: PWYQT-4473
Pathway class: Glucosinolate Biosynthesis
Linked pathways: 8-(methylsulfanyl)-2-oxooctanoate -> aliphatic glucosinolate biosynthesis, side chain elongation cycle
Evidence in the reference record: experimental
References: PMID 19483696, 20303821, 18799661

Summary (from the reference record of this pathway):
Glucosinolates are nitrogen and sulfur containing secondary metabolites found mainly in the order Capparales, which includes crop plants such as oilseed rape, and the model plant Arabidopsis of the Brassicaceae family. Glucosinolates play an important role in plant defense. They also give the typical sharp taste and odor to many members of the Brassicaceae family such as mustard. Glucosinolates are derived from amino acids including methionine, phenylalanine and tyrosine, or tryptophan and are grouped into aliphatic, aromatic, and indolic glucosinolates, respectively. Most of our knowledge on glucosinolate metabolism came from studies in Arabidopsis. Arabidopsis accumulates over 30 different glucosinolates, of which the majority are aliphatic glucosinolates derived from chain elongated methionine (range from homomethionine to hexahomomethionine) (compare aliphatic glucosinolate biosynthesis, side chain elongation cycle). The profile of these glucosinolates varies a lot among Arabidopsis ecotypes, a result of allelic variation of the genes involved in glucosinolate biosynthesis. The conversion of aldoxime to thiohydroximate in glucosinolate biosynthesis involves the incorporation of reduced sulfur. Cysteine was previously suggested to be the sulfur-donor. Recent evidence indicates, however, glutathione is more likely to be the sulfur-donating molecule [PMID 19483696].
